Ubiquinone and other terpenoid-quinone biosynthesis - Nitratireductor kimnyeongensis
KEGG pathway nki00130
Organism: Nitratireductor kimnyeongensis (Prokaryotes > Bacteria > Alphaproteobacteria > Nitratireductor)
Derived from the reference map by orthology, which does not show that the pathway is active here.
Only part of this genome's gene assignments is listed here.
Class: Metabolism > Metabolism of cofactors and vitamins

Reactions:
4-Hydroxybenzoate + all-trans-Polyprenyl diphosphate => 4-Hydroxy-3-polyprenylbenzoate. all-trans-Polyprenyl diphosphate + 4-Hydroxybenzoate <=> 4-Hydroxy-3-polyprenylbenzoate + Diphosphate (R05000, EC 2.5.1.39). Catalysed by 4-hydroxybenzoate polyprenyltransferase: ubiA (KW403_14025).
2-Methoxy-6-all-trans-polyprenyl-1,4-benzoquinol => 5-Methoxy-2-methyl-3-(all-trans-polyprenyl)benzene-1,4-diol. S-Adenosyl-L-methionine + 2-Methoxy-6-all-trans-polyprenyl-1,4-benzoquinol <=> S-Adenosyl-L-homocysteine + 5-Methoxy-2-methyl-3-(all-trans-polyprenyl)benzene-1,4-diol (R09737, EC 2.1.1.201). Catalysed by demethylmenaquinone methyltransferase / 2-methoxy-6-polyprenyl-1,4-benzoquinol methylase: ubiE (KW403_08810).
Demethylmenaquinol => Menaquinol. Demethylmenaquinol + S-Adenosyl-L-methionine <=> Menaquinol + S-Adenosyl-L-homocysteine (R09736, EC 2.1.1.163). Catalysed by demethylmenaquinone methyltransferase / 2-methoxy-6-polyprenyl-1,4-benzoquinol methylase: ubiE.
2-Polyprenyl-6-hydroxyphenol => 2-Polyprenyl-6-methoxyphenol. 2-Polyprenyl-6-hydroxyphenol + S-Adenosyl-L-methionine <=> 2-Polyprenyl-6-methoxyphenol + S-Adenosyl-L-homocysteine (R08769, EC 2.1.1.222). Catalysed by 2-polyprenyl-6-hydroxyphenyl methylase / 3-demethylubiquinone-9 3-methyltransferase: ubiG (KW403_04850).
3-Demethylubiquinol => Ubiquinol. S-Adenosyl-L-methionine + 3-Demethylubiquinol <=> S-Adenosyl-L-homocysteine + Ubiquinol (R12657, EC 2.1.1.64). Catalysed by 2-polyprenyl-6-hydroxyphenyl methylase / 3-demethylubiquinone-9 3-methyltransferase: ubiG.
Phylloquinone => Phylloquinol. Phylloquinone + NADH + H+ <=> Phylloquinol + NAD+ (R03816, EC 1.6.5.2). Catalysed by NAD(P)H dehydrogenase (quinone): wrbA (KW403_01180).
Menaquinone => Menaquinol. Menaquinone + H+ + NADH <=> Menaquinol + NAD+ (R02964, EC 1.6.5.2). Catalysed by NAD(P)H dehydrogenase (quinone): wrbA.
3-(4-Hydroxyphenyl)pyruvate => Homogentisate. 3-(4-Hydroxyphenyl)pyruvate + Oxygen <=> Homogentisate + CO2 (R02521, EC 1.13.11.27). Catalysed by 4-hydroxyphenylpyruvate dioxygenase: hppD (KW403_13065).
2-Polyprenyl-6-methoxy-1,4-benzoquinone + S-Adenosyl-L-methionine <=> 2-Polyprenyl-3-methyl-6-methoxy-1,4-benzoquinone + S-Adenosyl-L-homocysteine (R08774). Catalysed by demethylmenaquinone methyltransferase / 2-methoxy-6-polyprenyl-1,4-benzoquinol methylase: ubiE.
